MapMan bin: RNA processing > pre-mRNA splicing > spliceosome-associated non-snRNP factor activities > SMU splicing factor complex > component SMU1
Species: Schrenkiella parvula
Database: MapMan bin assignment (PLAZA 5.0)
Identifier: 16.2.6.10.1
Parent bin: RNA processing > pre-mRNA splicing > spliceosome-associated non-snRNP factor activities > SMU splicing factor complex

Genes assigned to this bin (1):
- Sp5g28910
